L-tryptophan biosynthesis in Prosthecomicrobium pneumaticum

Class: Amino-acid biosynthesis. Proteins placed by automatic annotation (unreviewed entries).

Sub-pathway: L-tryptophan from chorismate
Step 1 of 5: anthranilate synthase (EC 4.1.3.27). Genes: trpE (GGQ63_000007, A0A7W9CST9)
  chorismate + L-glutamine = anthranilate + pyruvate + L-glutamate + H(+) [RHEA:21732]
Step 2 of 5: anthranilate phosphoribosyltransferase (EC 2.4.2.18). Genes: trpD (GGQ63_000005, A0A7W9CT79)
  N-(5-phospho-beta-D-ribosyl)anthranilate + diphosphate = 5-phospho-alpha-D-ribose 1-diphosphate + anthranilate [RHEA:11768]
Step 3 of 5: phosphoribosylanthranilate isomerase (EC 5.3.1.24). Genes: trpF (GGQ63_002200, A0A7W9FM13), trpF (GGQ63_002872, A0A7W9FN96)
  N-(5-phospho-beta-D-ribosyl)anthranilate = 1-(2-carboxyphenylamino)-1-deoxy-D-ribulose 5-phosphate [RHEA:21540]
Step 4 of 5: indole-3-glycerol-phosphate synthase (EC 4.1.1.48). Genes: trpC (GGQ63_000004, A0A7W9CSM4)
  1-(2-carboxyphenylamino)-1-deoxy-D-ribulose 5-phosphate + H(+) = (1S,2R)-1-C-(indol-3-yl)glycerol 3-phosphate + CO2 + H2O [RHEA:23476]
Step 5 of 5: tryptophan synthase (EC 4.2.1.20). Genes: trpA (GGQ63_002870, A0A7W9FNA4), trpB (GGQ63_002871, A0A7W9FNB9)
  (1S,2R)-1-C-(indol-3-yl)glycerol 3-phosphate + L-serine = D-glyceraldehyde 3-phosphate + L-tryptophan + H2O [RHEA:10532]
